A KEGG organism pathway
Organism: Pollutimonas thiosulfatoxidans (Prokaryotes > Bacteria > Betaproteobacteria > Pollutimonas)
Genes are placed on KEGG's reference pathway by orthology. The organism may not use every step.
Only part of this genome's gene assignments is listed here.

Interactions and regulation (reference wiring, genes placed by orthology):
- The complex of CKA81_03100 [fliN] + fliM + CKA81_03135 [fliG] acts indirectly on the complex of motA + motB.
- D-Ribose activates CKA81_13810 [rbsB].

Genes:
- CKA81_03135: flagellar motor switch protein FliG [K02410]
- fliM (CKA81_03105): flagellar motor switch protein FliM [K02416]
- CKA81_03100: flagellar motor switch protein FliN [K02417]
- motA (CKA81_02930): flagellar motor stator protein MotA [K02556]
- motB (CKA81_02935): flagellar motor protein MotB [K02557]
- CKA81_02960: chemotaxis response regulator protein-glutamate methylesterase [K03412; EC 3.1.1.61, 3.5.1.44]
- CKA81_13810: ABC transporter substrate-binding protein [K10439]
- CKA81_15385: hypothetical protein [K13924; EC 2.1.1.80, 3.1.1.61]

The pathway described above: Bacterial chemotaxis - Pollutimonas thiosulfatoxidans
KEGG pathway pus02030
Class: Cellular Processes > Cell motility

Chemotaxis is the process by which cells sense chemical gradients in their environment and then move towards more favorable conditions. In chemotaxis, events at the receptors control autophosphorylation of the CheA histidine kinase, and the phosphohistidine is the substrate for the response regulator CheY, which catalyzes the transfer of the phosphoryl group to a conserved aspartate. The resulting CheY-P can interact with the switch mechanism in the motor. This interaction causes a change in behavior, such as in direction or speed of rotation of flagella.
